A KEGG organism pathway
Organism: Amyelois transitella (navel orangeworm) (Eukaryotes > Animals > Insects > Lepidoptera)
Projected from a reference pathway through KEGG orthologs, so not all of it need apply to this organism.
Only part of this genome's gene assignments is listed here.

[Interactions and regulation (reference wiring, genes placed by orthology)]
  106132994 [NRCAM] binds 106132994 [NRCAM].
  106132994 [NRCAM] activates PlexB.
  Fak activates Src64B.
  Src64B activates Rho1.
  sl activates D-myo-Inositol 1,4,5-trisphosphate.
  cno activates Rap1.
  PDZ-GEF activates Rap1.
  Abl inhibits arm by phosphorylation.
  Magi activates Rap1.
  Akt inhibits sgg by phosphorylation.
  sgg inhibits arm by phosphorylation.
  106138625 [WASL] activates 106141897 [ACTB_G1].
  106143468 [EPB41L1_2_3] binds alpha-Spec.
  Cdc42 activates IRSp53.
  IRSp53 indirectly activates 106141897 [ACTB_G1].
  Arf51F activates RhoL.
  Lar binds Lar.
  Lar activates Liprin-alpha and the complex of ckn + CASK.
  Liprin-alpha activates Grip.
  106139863 [LRRC4C] binds Lar.
  sns binds sns.
  sns activates the complex of baz + par-6 + aPKC.
  Magi activates 106141897 [ACTB_G1].
  106138625 [WASL] indirectly activates Arpc5 group (Arpc5, Arpc4, Arpc3A, Arpc1, Arp3, Arp2, Arpc2).
  Arpc5 group activates 106141897 [ACTB_G1].
  Rho1/RhoL indirectly activates Fak and 106135594 [MYLK].
  Rho1/RhoL activates Actn.
  Actn binds 106141897 [ACTB_G1].
  Pkc53E indirectly activates P38mapk, bsk and rl.
  Dok indirectly activates vap.
  cno activates smash, Actn, CAP, Vinc and Cdc42.
  smash activates 106141897 [ACTB_G1].
  Actn activates 106141897 [ACTB_G1].
  CAP activates 106141897 [ACTB_G1].
  Vinc activates 106141897 [ACTB_G1].
  CASK indirectly activates 106141897 [ACTB_G1].
  vari indirectly activates 106141897 [ACTB_G1].
  sl indirectly activates Calcium cation.
  sl indirectly activates rl.
  106143468 [EPB41L1_2_3] indirectly activates 106141897 [ACTB_G1].
  drk indirectly activates Pi3K21B/Pi3K92E.
  Pi3K21B/Pi3K92E indirectly activates Akt.
  Vav indirectly activates sl.
  Pi3K21B/Pi3K92E indirectly activates Pdk1.
  Pdk1 indirectly activates Akt.

[Genes]
  106135594: myosin-light-chain kinase [K00907; EC 2.7.11.18]
  Pi3K92E (106134518): phosphatidylinositol-4,5-bisphosphate 3-kinase catalytic subunit alpha/beta/delta [K00922; EC 2.7.1.153]
  sl (106133856): phosphatidylinositol phospholipase C, gamma-1 [K01116; EC 3.1.4.11]
  arm (106134524): catenin beta 1 [K02105]
  Pi3K21B (106129178): phosphoinositide-3-kinase regulatory subunit alpha/beta/delta [K02649]
  Pkc53E (106132886): classical protein kinase C alpha type [K02677; EC 2.7.11.13]
  sgg (106141116): glycogen synthase kinase 3 beta [K03083; EC 2.7.11.26]
  106134559: TNF receptor-associated factor 6 [K03175; EC 2.3.2.27]
  baz (106139075): partitioning defective protein 3 [K04237]
  vap (106129632): Ras GTPase-activating protein 1 [K04352]
  Rap1 (106133120): Ras-related protein Rap-1A [K04353]
  Cad96Ca (106130372): fibroblast growth factor receptor 1 [K04362; EC 2.7.10.1]
  drk (106142619): growth factor receptor-bound protein 2 [K04364]
  Dsor1 (106129720): mitogen-activated protein kinase kinase 1 [K04368; EC 2.7.12.2]
  rl (106138519): mitogen-activated protein kinase 1/3 [K04371; EC 2.7.11.24]
  RhoL (106136984): ras-like GTP-binding protein RhoL [K04392]
  Cdc42 (106130571): cell division control protein 42 [K04393]
  bsk (106134651): mitogen-activated protein kinase 8/9/10 (c-Jun N-terminal kinase) [K04440; EC 2.7.11.24]
  P38mapk (106140152): p38 MAP kinase [K04441; EC 2.7.11.24]
  Akt (106137954): RAC serine/threonine-protein kinase [K04456; EC 2.7.11.1]
  Rho1 (106132742): Ras homolog gene family, member A [K04513]
  Appl (106130319): amyloid beta A4 protein [K04520]
  shaker (106130476): potassium voltage-gated channel Shaker-related subfamily A member 1 [K04874]
  IRSp53 (106142506): BAI1-associated protein 2 [K05627]
  Magi (106143473): atrophin-1 interacting protein 3 (BAI1-associated protein 1) [K05631]
  106141897: actin, cytoplasmic A3a [K05692]
  Lar (106141380): receptor-type tyrosine-protein phosphatase F [K05695; EC 3.1.3.48]
  Actn (106138367): actinin alpha 1/4 [K05699]
  Vinc (106136510): vinculin [K05700]
  cno (106130215): afadin [K05702]
  Src64B (106139217): tyrosine-protein kinase Src [K05704; EC 2.7.10.2]
  mys (106131869): integrin beta 1 [K05719]
  Fak (106135942): focal adhesion kinase 1 [K05725; EC 2.7.10.2]
  Csk (106129714): C-terminal Src kinase [K05728; EC 2.7.10.4]
  Vav (106130951): guanine nucleotide exchange factor VAV [K05730]
  Arpc5 (106143121): actin related protein 2/3 complex, subunit 5 [K05754]
  Arpc4 (106130032): actin related protein 2/3 complex, subunit 4 [K05755]
  Arpc3A (106141084): actin related protein 2/3 complex, subunit 3 [K05756]
  Arpc1 (106133295): actin related protein 2/3 complex, subunit 1A/1B [K05757]
  Arpc2 (106134293): actin related protein 2/3 complex, subunit 2 [K05758]
  aPKC (106143412): atypical protein kinase C iota type [K06069; EC 2.7.11.13]
  smash (106131594): F-box protein 20 [K06084]
  CAP (106134691): sorbin and SH3 domain containing protein 1 [K06086]
  par-6 (106135827): partitioning defective protein 6 [K06093]
  CASK (106141412): calcium/calmodulin-dependent serine protein kinase [K06103; EC 2.7.11.1]
  alpha-Spec (106130938): spectrin alpha, non-erythrocytic (fodrin) [K06114]
  Pdk1 (106135085): 3-phosphoinositide dependent protein kinase-1 [K06276; EC 2.7.11.1]
  Abl (106129546): abelson tyrosine-protein kinase 1 [K06619; EC 2.7.10.2]
  106132994: neuronal cell adhesion molecule [K06756]
  PlexB (106143187): plexin A [K06820]
  sli (106142957): slit 2 [K06839]
  NetA (106135150): netrin 1 [K06843]
  106139180: tubulin beta chain isoform X2 [K07375]
  106139489: tubulin beta chain-like [K07375]
  Nlg3 (106136579): neuroligin-4, Y-linked [K07378]
  106140852: neuroligin-4, Y-linked-like [K07378]
  Nrx-IV (106132495): contactin associated protein-like 2 [K07380]
  106139863: netrin-G1 ligand [K07523]
  Arf51F (106129833): ADP-ribosylation factor 6 [K07941]
  PDZ-GEF (106130326): Rap guanine nucleotide exchange factor 2 [K08018]
  zip (106132873): myosin heavy chain 9/10/11/14 [K10352]
  106139915: dynein light chain LC8-type [K10418]
  Mlc-c (106132292): myosin light chain 6 [K12751]
  Arr2 (106130178): arrestin-2 [K13805]
  Arp2 (106142157): actin-related protein 2 [K17260]
  Arp3 (106132594): actin-related protein 3 [K18584]
  mim (106132002): metastasis suppressor protein 1 [K20128]
  Dok (106137381): docking protein 2 [K20234]
  Grip (106130182): glutamate receptor-interacting protein [K20251]
  ckn (106142488): CASK-interacting protein [K21952]
  106138625: neural Wiskott-Aldrich syndrome protein [K23612]
  106143468: band 4.1-like protein 1/2/3 [K23961]
  sns (106138984): nephrin [K24496]
  Liprin-alpha (106134085): liprin-alpha [K26226]
  vari (106143140): MAGUK p55 subfamily member 6 [K28619]

The pathway described above: IgSF CAM signaling - Amyelois transitella (navel orangeworm)
KEGG pathway atra04517
